Organism: Candidatus Burkholderia verschuerenii. Proteins placed by automatic annotation (unreviewed entries).

Sub-pathway: 7,8-dihydrofolate from 2-amino-4-hydroxy-6-hydroxymethyl-7,8-dihydropteridine diphosphate and 4-aminobenzoate
Step 1 of 2: dihydropteroate synthase (EC 2.5.1.15). Genes: BVER_02456c (A0A0L0MDJ4)
  (7,8-dihydropterin-6-yl)methyl diphosphate + 4-aminobenzoate = 7,8-dihydropteroate + diphosphate [RHEA:19949]
Step 2 of 2: tetrahydrofolate synthase (EC 6.3.2.17); dihydrofolate synthase (EC 6.3.2.12). Genes: BVER_03155c (A0A0L0MAU5)
  (6S)-5,6,7,8-tetrahydrofolyl-(gamma-L-Glu)(n) + L-glutamate + ATP = (6S)-5,6,7,8-tetrahydrofolyl-(gamma-L-Glu)(n+1) + ADP + phosphate + H(+) [RHEA:10580]
  7,8-dihydropteroate + L-glutamate + ATP = 7,8-dihydrofolate + ADP + phosphate + H(+) [RHEA:23584]
  (6R)-5,10-methylenetetrahydrofolyl-(gamma-L-Glu)(n) + L-glutamate + ATP = (6R)-5,10-methylenetetrahydrofolyl-(gamma-L-Glu)(n+1) + ADP + phosphate + H(+) [RHEA:51912]
  10-formyltetrahydrofolyl-(gamma-L-Glu)(n) + L-glutamate + ATP = 10-formyltetrahydrofolyl-(gamma-L-Glu)(n+1) + ADP + phosphate + H(+) [RHEA:51904]

Sub-pathway: 5,6,7,8-tetrahydrofolate from 7,8-dihydrofolate
Step 1 of 1: dihydrofolate reductase (EC 1.5.1.3). Genes: BVER_03423c (A0A0L0M5W0)
  (6S)-5,6,7,8-tetrahydrofolate + NADP(+) = 7,8-dihydrofolate + NADPH + H(+) [RHEA:15009]

Not placed at a step:
Other members. Genes: BVER_01963 (A0A0L0MHL6)

Pathway: tetrahydrofolate biosynthesis (cofactor biosynthesis) in Candidatus Burkholderia verschuerenii.
